5-phospho-alpha-D-ribose 1-diphosphate biosynthesis in Parahaemophilus pittmaniae

Class: Metabolic intermediate biosynthesis. Proteins placed by automatic annotation (unreviewed entries).

Sub-pathway: 5-phospho-alpha-D-ribose 1-diphosphate from D-ribose 5-phosphate (route I)
Step 1 of 1: ribose-phosphate diphosphokinase (EC 2.7.6.1). Genes: prsA (NCTC13335_01619, A0A377IZY9)
  D-ribose 5-phosphate + ATP = 5-phospho-alpha-D-ribose 1-diphosphate + AMP + H(+) [RHEA:15609]
